# Brassinosteroid biosynthesis - Aegilops tauschii (wheat D)
KEGG pathway ats00905
Organism: Aegilops tauschii (wheat D) (Eukaryotes > Plants > Monocots > Grass family)
Projected from a reference pathway through KEGG orthologs, so not all of it need apply to this organism.
Class: Metabolism > Metabolism of terpenoids and polyketides

Brassinosteroids are a group of plant steroid hormones that regulate growth and development. More than fifty naturally occurring brassinosteroids have been identified in a wide range of plant species. The most abundant and widely occurring brassinosteroids are C28 steroids, and among them brassinolide (BL) is the most biologically active. Plants have multiple pathways for biosynthesis of BL, which are derived from the steroid biosynthetic pathway. Two pathways from campestanol to castasterone (CS), C6 oxidation and the late-C6 oxidation pathways, operate in many plants. Another branching pathway, the early-C22 oxidation pathway, was demonstrated using a brassinosteroid-deficient mutant of Arabidopsis thaliana. Recently, a new shortcut pathway from campesterol to 6-deoxotyphasterol was demonstrated by a functional analysis of cytochrome P450 monooxygenases responsible for brassinosteroid biosynthesis. Thus, at least four pathways are involved in the biosynthesis of CS, and CS is further metabolized to BL by lactonization of the B ring.

Castasterone biosynthesis, plants, campesterol => castasterone (module M00371, partly present):
1) Campesterol => 22alpha-Hydroxy-campesterol. Campesterol + Oxygen + [Reduced NADPH---hemoprotein reductase] <=> 22alpha-Hydroxy-campesterol + [Oxidized NADPH---hemoprotein reductase] + H2O (R07445, EC 1.14.14.178). Catalysed by steroid 22S-hydroxylase: 109742297, 109786179; steroid 22S-hydroxylase: 109734230.
2) 22alpha-Hydroxy-campesterol => (22S)-22-Hydroxycampest-4-en-3-one. 22alpha-Hydroxy-campesterol + [Reduced NADPH---hemoprotein reductase] + Oxygen <=> (22S)-22-Hydroxycampest-4-en-3-one + [Oxidized NADPH---hemoprotein reductase] + 2 H2O (R07446, EC 1.14.19.79). Catalysed by 3beta,22alpha-dihydroxysteroid 3-dehydrogenase: 109745725.
3) (22S)-22-Hydroxycampest-4-en-3-one => 22alpha-Hydroxy-5alpha-campestan-3-one. (22S)-22-Hydroxycampest-4-en-3-one + NADPH + H+ <=> 22alpha-Hydroxy-5alpha-campestan-3-one + NADP+ (R07447, EC 1.3.1.22). Catalysed by steroid 5-alpha-reductase: 109743537.
4) 22alpha-Hydroxy-5alpha-campestan-3-one => 3-Dehydro-6-deoxoteasterone. Reaction R07791. No gene is listed for this step.
5) 3-Dehydro-6-deoxoteasterone <=> 6-Deoxotyphasterol. Reaction R07473. No gene is listed for this step.
6) 6-Deoxotyphasterol => 6-Deoxocastasterone. 6-Deoxotyphasterol + NADPH + H+ + Oxygen <=> 6-Deoxocastasterone + NADP+ + H2O (R07474, EC 1.14.-.-). Catalysed by typhasterol/6-deoxotyphasterol 2alpha-hydroxylase: 109739623, 109747674, 109759515, 109769264, 109770294, 109776740, 120970726.
7) 6-Deoxocastasterone => 6alpha-Hydroxycastasterone. 6-Deoxocastasterone + Oxygen + [Reduced NADPH---hemoprotein reductase] <=> 6alpha-Hydroxycastasterone + H2O + [Oxidized NADPH---hemoprotein reductase] (R07450, EC 1.14.14.179). Catalysed by brassinosteroid 6-oxygenase: 109777766, 109777767, 109777768, 109777769, 109777770.
8) 6alpha-Hydroxycastasterone => Castasterone. 6alpha-Hydroxycastasterone + Oxygen + [Reduced NADPH---hemoprotein reductase] <=> Castasterone + 2 H2O + [Oxidized NADPH---hemoprotein reductase] (R07451, EC 1.14.14.179). Catalysed by brassinosteroid 6-oxygenase: 109777766, 109777767, 109777768, 109777769, 109777770.

Further reactions:
Campest-4-en-3-one => 5alpha-Campestan-3-one. Campest-4-en-3-one + NADPH + H+ <=> 5alpha-Campestan-3-one + NADP+ (R07429, EC 1.3.1.22). Catalysed by steroid 5-alpha-reductase: 109743537.
5alpha-Campestan-3-one => 22alpha-Hydroxy-5alpha-campestan-3-one. 5alpha-Campestan-3-one + Oxygen + [Reduced NADPH---hemoprotein reductase] <=> 22alpha-Hydroxy-5alpha-campestan-3-one + [Oxidized NADPH---hemoprotein reductase] + H2O (R07453, EC 1.14.14.178). Catalysed by steroid 22S-hydroxylase: 109742297, 109786179; steroid 22S-hydroxylase: 109734230.
6-Deoxoteasterone <=> 3-Dehydro-6-deoxoteasterone (R07449, EC 1.14.-.-). Catalysed by steroid 3-oxidase: 109756808.
3-Dehydro-6-deoxoteasterone => 3-Dehydroteasterone. 3-Dehydro-6-deoxoteasterone + 2 Oxygen + 2 [Reduced NADPH---hemoprotein reductase] <=> 3-Dehydroteasterone + 3 H2O + 2 [Oxidized NADPH---hemoprotein reductase] (R07457, EC 1.14.14.179). Catalysed by brassinosteroid 6-oxygenase: 109777766, 109777767, 109777768, 109777769, 109777770.
Typhasterol => Castasterone. Typhasterol + NADPH + H+ + Oxygen <=> Castasterone + NADP+ + H2O (R07470, EC 1.14.-.-). Catalysed by typhasterol/6-deoxotyphasterol 2alpha-hydroxylase: 109739623, 109747674, 109759515, 109769264, 109770294, 109776740, 120970726.
Brassinolide <=> 26-Hydroxybrassinolide (R09762, EC 1.14.-.-). Catalysed by PHYB activation tagged suppressor 1: 109743183, 109771619, 109774431, 109782220.
Castasterone <=> 26-Hydroxycastasterone (R09761, EC 1.14.-.-). Catalysed by PHYB activation tagged suppressor 1: 109743183, 109771619, 109774431, 109782220.
6-Deoxoteasterone => Teasterone. 6-Deoxoteasterone + 2 Oxygen + 2 [Reduced NADPH---hemoprotein reductase] <=> Teasterone + 3 H2O + 2 [Oxidized NADPH---hemoprotein reductase] (R07455, EC 1.14.14.179). Catalysed by brassinosteroid 6-oxygenase: 109777766, 109777767, 109777768, 109777769, 109777770.
Teasterone <=> 3-Dehydroteasterone (R07444, EC 1.14.-.-). Catalysed by steroid 3-oxidase: 109756808.
6-Deoxoteasterone <=> 3-Dehydro-6-deoxoteasterone. 6-Deoxoteasterone + [Reduced NADPH---hemoprotein reductase] + Oxygen <=> 3-Dehydro-6-deoxoteasterone + [Oxidized NADPH---hemoprotein reductase] + 2 H2O (R12965, EC 1.14.19.79). Catalysed by 3beta,22alpha-dihydroxysteroid 3-dehydrogenase: 109745725.
6-Deoxotyphasterol => Typhasterol. 6-Deoxotyphasterol + 2 Oxygen + 2 [Reduced NADPH---hemoprotein reductase] <=> Typhasterol + 3 H2O + 2 [Oxidized NADPH---hemoprotein reductase] (R07458, EC 1.14.14.179). Catalysed by brassinosteroid 6-oxygenase: 109777766, 109777767, 109777768, 109777769, 109777770.
Campestanol => 6-Deoxocathasterone. Campestanol + Oxygen + [Reduced NADPH---hemoprotein reductase] <=> 6-Deoxocathasterone + [Oxidized NADPH---hemoprotein reductase] + H2O (R07454, EC 1.14.14.178). Catalysed by steroid 22S-hydroxylase: 109742297, 109786179; steroid 22S-hydroxylase: 109734230.
6-Oxocampestanol => Cathasterone. 6-Oxocampestanol + Oxygen + NADPH <=> Cathasterone + NADP+ + H2O (R07430, EC 1.14.13.-). Catalysed by steroid 22S-hydroxylase: 109742297, 109786179.
Campest-4-en-3-one => (22S)-22-Hydroxycampest-4-en-3-one. Campest-4-en-3-one + Oxygen + [Reduced NADPH---hemoprotein reductase] <=> (22S)-22-Hydroxycampest-4-en-3-one + [Oxidized NADPH---hemoprotein reductase] + H2O (R07452, EC 1.14.14.178). Catalysed by steroid 22S-hydroxylase: 109742297, 109786179; steroid 22S-hydroxylase: 109734230.

Compounds on the reference map, across all species:
Campesterol; Brassinolide; Campest-4-en-3beta-ol; Campest-4-en-3-one; 5alpha-Campestan-3-one; Campestanol; 6alpha-Hydroxycampestanol; 6-Oxocampestanol; Cathasterone; Teasterone; 3-Dehydroteasterone; Typhasterol; Castasterone; 22alpha-Hydroxy-campesterol; (22S)-22-Hydroxycampest-4-en-3-one; 22alpha-Hydroxy-5alpha-campestan-3-one; 6-Deoxocathasterone; 6-Deoxoteasterone; 3-Dehydro-6-deoxoteasterone; 6-Deoxotyphasterol; 6-Deoxocastasterone; 6alpha-Hydroxycastasterone; 3-epi-6-Deoxocathasterone; (22R,23R)-22,23-Dihydroxycampesterol; (22R,23R)-22,23-Dihydroxy-campest-4-en-3-one; 7-Oxateasterone; 7-Oxatyphasterol; 26-Hydroxycastasterone; 26-Hydroxybrassinolide

Related pathways:
Steroid biosynthesis
